Adenosylcobalamin biosynthesis in Clostridium kluyveri DSM 555

Class: Cofactor biosynthesis. Proteins placed by automatic annotation (unreviewed entries).

Sub-pathway: cob(II)yrinate a,c-diamide from sirohydrochlorin (anaerobic route)
Step 2 of 10: cobalt-factor II C(20)-methyltransferase (EC 2.1.1.151). Genes: cbiL (CKL_0727, A5N649)
  Co-precorrin-2 + S-adenosyl-L-methionine = Co-precorrin-3 + S-adenosyl-L-homocysteine + H(+) [RHEA:17997]
Step 10 of 10: cobyrinate a,c-diamide synthase (glutamine-hydrolyzing) (EC 6.3.5.11). Genes: cbiB (CKL_0722, A5N644)
  cob(II)yrinate + 2 L-glutamine + 2 ATP + 2 H2O = cob(II)yrinate a,c diamide + 2 L-glutamate + 2 ADP + 2 phosphate + 2 H(+) [RHEA:26289]

Sub-pathway: adenosylcobalamin from cob(II)yrinate a,c-diamide
Step 5 of 7: adenosylcobinamide-phosphate guanylyltransferase (EC 2.7.7.62); adenosylcobinamide kinase (EC 2.7.1.156). Genes: cobU (CKL_0731, A5N653)
  adenosylcob(III)inamide phosphate + GTP + H(+) = adenosylcob(III)inamide-GDP + diphosphate [RHEA:22712]
  adenosylcob(III)inamide + GTP = adenosylcob(III)inamide phosphate + GDP + H(+) [RHEA:15765]
  adenosylcob(III)inamide + ATP = adenosylcob(III)inamide phosphate + ADP + H(+) [RHEA:15769]

Not placed at a step:
Other members. Genes: cobD2 (CKL_2910, A5N1C5), cbiN (CKL_3428, A5N2T4), cbiM (CKL_3429, A5N2T5), cbiC (CKL_0723, A5N645), cbiE (CKL_0725, A5N647), cbiT (CKL_0726, A5N648), cbiF (CKL_0728, A5N650), cbiJ (CKL_0729, A5N651), cbiH (CKL_0730, A5N652)
